L-arginine biosynthesis in Noviluteimonas gilva

Class: Amino-acid biosynthesis. Proteins placed by automatic annotation (unreviewed entries).

Sub-pathway: N(2)-acetyl-L-ornithine from L-glutamate
Step 2 of 4: acetylglutamate kinase (EC 2.7.2.8). Genes: GN331_08785 (A0A7C9LIY3)
  N-acetyl-L-glutamate + ATP = N-acetyl-L-glutamyl 5-phosphate + ADP [RHEA:14629]
Step 3 of 4: N-acetyl-gamma-glutamyl-phosphate reductase (EC 1.2.1.38). Genes: argC (GN331_08795, A0A7C9LGV0)
  N-acetyl-L-glutamate 5-semialdehyde + phosphate + NADP(+) = N-acetyl-L-glutamyl 5-phosphate + NADPH + H(+) [RHEA:21588]

Sub-pathway: carbamoyl phosphate from bicarbonate
Step 1 of 1: carbamoyl-phosphate synthase (glutamine-hydrolyzing) (EC 6.3.5.5). Genes: carA (GN331_11880, A0A7C9LPE8)
  hydrogencarbonate + L-glutamine + 2 ATP + H2O = carbamoyl phosphate + L-glutamate + 2 ADP + phosphate + 2 H(+) [RHEA:18633]
  L-glutamine + H2O = L-glutamate + NH4(+) [RHEA:15889]
Step 1 of 1: carbamoyl-phosphate synthase (glutamine-hydrolyzing) (EC 6.3.5.5); carbamoyl-phosphate synthase (ammonia) (EC 6.3.4.16). Genes: carB (GN331_11870, A0A7C9LHH3)
  hydrogencarbonate + L-glutamine + 2 ATP + H2O = carbamoyl phosphate + L-glutamate + 2 ADP + phosphate + 2 H(+) [RHEA:18633]
  hydrogencarbonate + NH4(+) + 2 ATP = carbamoyl phosphate + 2 ADP + phosphate + 2 H(+) [RHEA:18029]

Sub-pathway: L-arginine from L-ornithine and carbamoyl phosphate
Step 3 of 3: argininosuccinate lyase (EC 4.3.2.1). Genes: argH (GN331_08800, A0A7C9M3T5)
  2-(N(omega)-L-arginino)succinate = fumarate + L-arginine [RHEA:24020]

Not placed at a step:
Member: N-acetylornithine carbamoyltransferase (EC 2.1.3.9). Genes: argF' (GN331_08770, A0A7C9HME5)
  N(2)-acetyl-L-ornithine + carbamoyl phosphate = N(2)-acetyl-L-citrulline + phosphate + H(+) [RHEA:18609]
Member. Genes: argE' (GN331_08780, A0A7C9HVB1)
  N(2)-acetyl-L-citrulline + H2O = L-citrulline + acetate [RHEA:61092]
Other members. Genes: GN331_08775 (A0A7C9HM82)
